# Protein biosynthesis > ribosome biogenesis > small ribosomal subunit (SSU) > SSU proteome > component RPS25

Organism: Prasinoderma coloniale
Source: MapMan bin assignment (PLAZA 5.0)

Genes assigned to this bin (1):
- PRCOL_00001699

Identifier: 17.1.3.1.26
Parent bin: Protein biosynthesis > ribosome biogenesis > small ribosomal subunit (SSU) > SSU proteome
